Organism: Vibrio viridaestus. Proteins placed by automatic annotation (unreviewed entries).

Sub-pathway: agmatine from L-arginine
Step 1 of 1: arginine decarboxylase (EC 4.1.1.19). Genes: speA (EES38_02645, A0A3N9TM82)
  L-arginine + H(+) = agmatine + CO2 [RHEA:17641]

Pathway: agmatine biosynthesis (amine and polyamine biosynthesis) in Vibrio viridaestus.
